Pathway: Nucleotide excision repair - Corynebacterium hindlerae
KEGG pathway chin03420
Organism: Corynebacterium hindlerae (Prokaryotes > Bacteria > Actinomycetota > Corynebacterium)
Genes are placed on KEGG's reference pathway by orthology. The organism may not use every step.
Class: Genetic Information Processing > Replication and repair

Nucleotide excision repair (NER) is a mechanism to recognize and repair bulky DNA damage caused by compounds, environmental carcinogens, and exposure to UV-light. In humans hereditary defects in the NER pathway are linked to at least three diseases: xeroderma pigmentosum (XP), Cockayne syndrome (CS), and trichothiodystrophy (TTD). The repair of damaged DNA involves at least 30 polypeptides within two different sub-pathways of NER known as transcription-coupled repair (TCR-NER) and global genome repair (GGR-NER). TCR refers to the expedited repair of lesions located in the actively transcribed strand of genes by RNA polymerase II (RNAP II). In GGR-NER the first step of damage recognition involves XPC-hHR23B complex together with XPE complex (in prokaryotes, uvrAB complex). The following steps of GGR-NER and TCR-NER are similar.

Genes:
* mfd (J5O04_05790): transcription-repair coupling factor [K03723; EC 5.6.2.4]
* uvrA (J5O04_08790): excinuclease ABC subunit UvrA [K03701]
* uvrB (J5O04_08815): excinuclease ABC subunit UvrB [K03702]
* uvrC (J5O04_07825): excinuclease ABC subunit UvrC [K03703]
* J5O04_04735: ATP-dependent helicase [K03657; EC 5.6.2.4]
* J5O04_04750: ATP-dependent DNA helicase UvrD2 [K03657; EC 5.6.2.4]
* J5O04_05280: UvrD-helicase domain-containing protein [K03657; EC 5.6.2.4]
* polA (J5O04_08865): DNA polymerase I [K02335; EC 2.7.7.7]
* ligA (J5O04_09210): NAD-dependent DNA ligase LigA [K01972; EC 6.5.1.2]
* J5O04_05015: DEAD/DEAH box helicase [K10843; EC 5.6.2.4]
